Path2Models BMID000000142021: Lipoic acid metabolism
Organism: Pyrobaculum oguniense (strain DSM 13380 / JCM 10595 / TE7)
4 reactions and 2 genes.
The model assigns no subsystems; reactions are grouped by the KEGG pathway of their KEGG reaction, so a group may be only a fragment of its pathway. Arrows are two-way because the pipeline did not curate directions.

1. protein N6-(octanoyl)lysine:sulfur sulfurtransferase (MNXR60506_i), EC 2.8.1.8
   2 5'-deoxyadenosine + 2 L-methionine zwitterion + a [lipoyl-carrier protein] N6-lipoyl-L-lysine <=> 2 S-adenosyl-L-methionine + Protein N6-(octanoyl)lysine + 2 a sulfur acceptor  (intracellular)
   Genes: Pogu_1070

2. octanoyl-[acp]:protein N6-octanoyltransferase (MNXR48828_i), EC 2.3.1.181
   apoprotein + octanoyl-[acyl-carrier protein] <=> Protein N6-(octanoyl)lysine + holo-[acyl-carrier protein]  (intracellular)
   Genes: Pogu_1071

3. lipoyl-[acp]:protein N6-lipoyltransferase (MNXR60508_i), EC 2.3.1.181
   holo-[acyl-carrier protein] + a [lipoyl-carrier protein] N6-lipoyl-L-lysine <=> Lipoyl-[acp] + apoprotein  (intracellular)
   Genes: Pogu_1071

4. octanoyl-[acp]:sulfur sulfurtransferase (MNXR60507_i), EC 2.8.1.8
   2 5'-deoxyadenosine + 2 L-methionine zwitterion + Lipoyl-[acp] <=> 2 S-adenosyl-L-methionine + 2 a sulfur acceptor + octanoyl-[acyl-carrier protein]  (intracellular)
   Genes: Pogu_1070